oleate beta-oxidation (isomerase-dependent, yeast) in Bipolaris sorokiniana
Subsystem of Bipolaris_sorokiniana_carvefungi (JorgeAEP/JorgeEspejel_MasterThesis), a genome-scale metabolic model of Bipolaris sorokiniana. It holds 7 reactions and 2 genes.
The model file names no subsystems; reactions are grouped by the subsystem or pathway that their identifiers have in BiGG, VMH, KEGG or MetaCyc, so a group may be only a fragment of its pathway.

1. Delta3-Delta2-enoyl-CoA isomerase (5.3.3.8)
   (3E,7Z)-decadienoyl-CoA <-> (2E,7Z)-decadienoyl-CoA  (mitochondrion)
   Genes: XP_007705124.1 or XP_007698671.1

2. Delta3-Delta2-enoyl-CoA isomerase (5.3.3.8)
   (3Z)-decenoyl-CoA <-> (2E)-decenoyl-CoA  (mitochondrion)
   Genes: XP_007705124.1 or XP_007698671.1

3. Delta3-Delta2-enoyl-CoA isomerase (5.3.3.8)
   (3Z)-decenoyl-CoA <-> (2E)-decenoyl-CoA  (peroxisome)
   Genes: XP_007705124.1 or XP_007698671.1

4. Delta3-Delta2-enoyl-CoA isomerase (5.3.3.8)
   (3Z,6Z,9Z)-dodecatrienoyl-CoA <-> (2E,6Z,9Z)-dodecatrienoyl-CoA  (mitochondrion)
   Genes: XP_007705124.1 or XP_007698671.1

5. Delta3-Delta2-enoyl-CoA isomerase (5.3.3.8)
   (3Z)-hexenoyl-CoA <-> (2E)-hexenoyl-CoA  (mitochondrion)
   Genes: XP_007705124.1 or XP_007698671.1

6. Delta3-Delta2-enoyl-CoA isomerase (5.3.3.8)
   (3Z)-octenoyl-CoA <-> (2E)-octenoyl-CoA  (mitochondrion)
   Genes: XP_007705124.1 or XP_007698671.1

7. Delta3-Delta2-enoyl-CoA isomerase (5.3.3.8)
   (3Z)-octenoyl-CoA <-> (2E)-octenoyl-CoA  (peroxisome)
   Genes: XP_007705124.1 or XP_007698671.1